EMBL GEMs Leifsonia xyli 356 LXYL: Oxidative Phosphorylation
Organism: Leifsonia xyli 356 LXYL
9 reactions and 15 genes.
The model file names no subsystems; reactions are grouped by the subsystem or pathway that their identifiers have in BiGG, VMH, KEGG or MetaCyc, so a group may be only a fragment of its pathway.

1. Cytochrome oxidase bd (ubiquinol-8: 2 protons)
   2 H+ [cytosol] + 0.5 O2 [cytosol] + Ubiquinol-8 [cytosol] => H2O [cytosol] + Ubiquinone-8 [cytosol] + 2 H+ [extracellular space]
   Genes: WP_048678534.1 and WP_048678536.1 and WP_048678538.1

2. L-Lactate dehydrogenase (ubiquinone), EC 1.1.2.3
   L-Lactate + Ubiquinone-8 => Pyruvate + Ubiquinol-8  (cytosol)
   Genes: WP_048683717.1 and WP_048683718.1 and WP_048683721.1

3. Pyruvate oxidase
   H2O + Pyruvate + Ubiquinone-8 => Acetate + CO2 + Ubiquinol-8  (cytosol)
   Genes: WP_048679568.1

4. L-Lactate dehydrogenase (menaquinone), EC 1.1.2.3
   L-Lactate + Menaquinone 8 => Menaquinol 8 + Pyruvate  (cytosol)
   Genes: WP_048683717.1 and WP_048683718.1 and WP_048683721.1

5. NADPH Quinone Reductase (Ubiquinone-8)
   H+ + Nicotinamide adenine dinucleotide phosphate - reduced + Ubiquinone-8 => Nicotinamide adenine dinucleotide phosphate + Ubiquinol-8  (cytosol)
   Genes: WP_048679926.1

6. QRr
   H+ + Nicotinamide adenine dinucleotide phosphate - reduced + Ubiquinone => Nicotinamide adenine dinucleotide phosphate + Ubiquinol  (cytosol)
   Genes: WP_048683925.1

7. Thioredoxin reductase (NADPH), EC 1.8.1.9
   H+ + Nicotinamide adenine dinucleotide phosphate - reduced + Oxidized thioredoxin => Nicotinamide adenine dinucleotide phosphate + Reduced thioredoxin  (cytosol)
   Genes: WP_048680937.1 or WP_048683613.1 or WP_082156750.1

8. CYO1a
   2 H+ [cytosol] + 2 Ferricytochrome c [cytosol] + Ubiquinol [cytosol] => 2 H+ [extracellular space] + 2 Ferrocytochrome c C42H53FeN8O6S2 [cytosol] + Ubiquinone [cytosol]
   Genes: WP_048678325.1 and WP_048678327.1 and WP_048678329.1

9. CYO1b
   0.5 O2 + 2 Ferrocytochrome c C42H53FeN8O6S2 => H2O + 2 Ferricytochrome c  (cytosol)